Sulfur relay system - Desulfitobacterium metallireducens
KEGG pathway dmt04122
Organism: Desulfitobacterium metallireducens (Prokaryotes > Bacteria > Clostridia > Desulfitobacterium)
The steps and any description are KEGG's general ones. This genome's genes are matched to them by orthology.
Class: Genetic Information Processing > Folding, sorting and degradation

Interactions and regulation (reference wiring, genes placed by orthology)
- DESME_01155 [moaD]/DESME_07725 [moaD]/DESME_07730 [moaD] binds DESME_01130 [moeB].
- DESME_02520 [iscS]/DESME_10735 [iscS] activates DESME_01130 [moeB].

Genes
- DESME_02520: cysteine desulfurase [K04487; EC 2.8.1.7]
- DESME_10735: cysteine desulfurase [K04487; EC 2.8.1.7]
- DESME_10725: thiouridylase [K00566; EC 2.8.1.13]
- DESME_00875: molybdenum cofactor biosynthesis protein MoeA [K03639; EC 4.1.99.22]
- DESME_04300: molybdenum cofactor biosynthesis protein MoeA [K03639; EC 4.1.99.22]
- DESME_01155: molybdenum cofactor biosynthesis protein MoaD [K03636]
- DESME_07725: thiS family protein [K03636]
- DESME_07730: molybdenum cofactor biosynthesis protein MoaD [K03636]
- DESME_01130: thiazole biosynthesis protein ThiF [K21029; EC 2.7.7.80]
- DESME_00860: molybdenum cofactor biosynthesis protein [K03637; EC 4.6.1.17]
